D-xylose degradation in Sordaria macrospora k-hell

Class: Carbohydrate metabolism. Proteins placed by automatic annotation (unreviewed entries).

Other members. Genes: SMAC_04649 (F7W1N5)
